Peptidoglycan biosynthesis in Amycolatopsis alkalitolerans

Class: Cell wall biogenesis. Proteins placed by automatic annotation (unreviewed entries).

Member: D-alanine--D-alanine ligase (EC 6.3.2.4). Genes: ddl (FG385_31125, A0A5C4LT02), ddl (FG385_09280, A0A5C4M410)
  2 D-alanine + ATP = D-alanyl-D-alanine + ADP + phosphate + H(+) [RHEA:11224]
Member: UDP-N-acetylmuramate dehydrogenase (EC 1.3.1.98). Genes: murB (FG385_04500, A0A5C4M9E3)
  UDP-N-acetyl-alpha-D-muramate + NADP(+) = UDP-N-acetyl-3-O-(1-carboxyvinyl)-alpha-D-glucosamine + NADPH + H(+) [RHEA:12248]
Member: glutamate racemase (EC 5.1.1.3). Genes: murI (FG385_32810, A0A5C4LQF4)
  L-glutamate = D-glutamate [RHEA:12813]
Member: UDP-N-acetylmuramoyl-L-alanine--D-glutamate ligase (EC 6.3.2.9). Genes: murD (FG385_24705, A0A5C4LXG3)
  UDP-N-acetyl-alpha-D-muramoyl-L-alanine + D-glutamate + ATP = UDP-N-acetyl-alpha-D-muramoyl-L-alanyl-D-glutamate + ADP + phosphate + H(+) [RHEA:16429]
Member: UDP-N-acetylglucosamine 1-carboxyvinyltransferase (EC 2.5.1.7). Genes: murA (FG385_26500, A0A5C4LTX5)
  phosphoenolpyruvate + UDP-N-acetyl-alpha-D-glucosamine = UDP-N-acetyl-3-O-(1-carboxyvinyl)-alpha-D-glucosamine + phosphate [RHEA:18681]
Member: UDP-N-acetylmuramate--L-alanine ligase (EC 6.3.2.8). Genes: murC (FG385_24720, A0A5C4LUN0)
  UDP-N-acetyl-alpha-D-muramate + L-alanine + ATP = UDP-N-acetyl-alpha-D-muramoyl-L-alanine + ADP + phosphate + H(+) [RHEA:23372]
Member: UDP-N-acetylmuramoyl-L-alanyl-D-glutamate--2,6-diaminopimelate ligase (EC 6.3.2.13). Genes: murE (FG385_24690, A0A5C4LU34)
  UDP-N-acetyl-alpha-D-muramoyl-L-alanyl-D-glutamate + meso-2,6-diaminopimelate + ATP = UDP-N-acetyl-alpha-D-muramoyl-L-alanyl-gamma-D-glutamyl-meso-2,6-diaminopimelate + ADP + phosphate + H(+) [RHEA:23676]
Member: UDP-N-acetylmuramoyl-tripeptide--D-alanyl-D-alanine ligase (EC 6.3.2.10). Genes: murF (FG385_24695, A0A5C4LWP6)
  D-alanyl-D-alanine + UDP-N-acetyl-alpha-D-muramoyl-L-alanyl-gamma-D-glutamyl-meso-2,6-diaminopimelate + ATP = UDP-N-acetyl-alpha-D-muramoyl-L-alanyl-gamma-D-glutamyl-meso-2,6-diaminopimeloyl-D-alanyl-D-alanine + ADP + phosphate + H(+) [RHEA:28374]
Member: phospho-N-acetylmuramoyl-pentapeptide-transferase (EC 2.7.8.13). Genes: mraY (FG385_24700, A0A5C4LX39)
  UDP-N-acetyl-alpha-D-muramoyl-L-alanyl-gamma-D-glutamyl-meso-2,6-diaminopimeloyl-D-alanyl-D-alanine + di-trans,octa-cis-undecaprenyl phosphate = di-trans,octa-cis-undecaprenyl diphospho-N-acetyl-alpha-D-muramoyl-L-alanyl-D-glutamyl-meso-2,6-diaminopimeloyl-D-alanyl-D-alanine + UMP [RHEA:28386]
Member: undecaprenyldiphospho-muramoylpentapeptide beta-N-acetylglucosaminyltransferase (EC 2.4.1.227). Genes: murG (FG385_24715, A0A5C4LUY4)
  di-trans,octa-cis-undecaprenyl diphospho-N-acetyl-alpha-D-muramoyl-L-alanyl-D-glutamyl-meso-2,6-diaminopimeloyl-D-alanyl-D-alanine + UDP-N-acetyl-alpha-D-glucosamine = di-trans,octa-cis-undecaprenyl diphospho-[N-acetyl-alpha-D-glucosaminyl-(1->4)]-N-acetyl-alpha-D-muramoyl-L-alanyl-D-glutamyl-meso-2,6-diaminopimeloyl-D-alanyl-D-alanine + UDP + H(+) [RHEA:31227]
Member: lipid II isoglutaminyl synthase (glutamine-hydrolyzing) (EC 6.3.5.13); glutaminase (EC 3.5.1.2). Genes: gatD (FG385_10630, A0A5C4M1V1)
  beta-D-GlcNAc-(1->4)-Mur2Ac(oyl-L-Ala-gamma-D-Glu-L-Lys-D-Ala-D-Ala)-di-trans,octa-cis-undecaprenyl diphosphate + L-glutamine + ATP + H2O = beta-D-GlcNAc-(1->4)-Mur2Ac(oyl-L-Ala-D-isoglutaminyl-L-Lys-D-Ala-D-Ala)-di-trans,octa-cis-undecaprenyl diphosphate + L-glutamate + ADP + phosphate + H(+) [RHEA:57928]
  L-glutamine + H2O = L-glutamate + NH4(+) [RHEA:15889]
Member: lipid II isoglutaminyl synthase (glutamine-hydrolyzing) (EC 6.3.5.13). Genes: murT (FG385_10635, A0A5C4M3L7)
  beta-D-GlcNAc-(1->4)-Mur2Ac(oyl-L-Ala-gamma-D-Glu-L-Lys-D-Ala-D-Ala)-di-trans,octa-cis-undecaprenyl diphosphate + L-glutamine + ATP + H2O = beta-D-GlcNAc-(1->4)-Mur2Ac(oyl-L-Ala-D-isoglutaminyl-L-Lys-D-Ala-D-Ala)-di-trans,octa-cis-undecaprenyl diphosphate + L-glutamate + ADP + phosphate + H(+) [RHEA:57928]
  beta-D-GlcNAc-(1->4)-Mur2Ac(oyl-L-Ala-gamma-D-O-P-Glu-L-Lys-D-Ala-D-Ala)-di-trans,octa-cis-undecaprenyl diphosphate + NH4(+) = beta-D-GlcNAc-(1->4)-Mur2Ac(oyl-L-Ala-D-isoglutaminyl-L-Lys-D-Ala-D-Ala)-di-trans,octa-cis-undecaprenyl diphosphate + phosphate + H(+) [RHEA:57932]
  beta-D-GlcNAc-(1->4)-Mur2Ac(oyl-L-Ala-gamma-D-Glu-L-Lys-D-Ala-D-Ala)-di-trans,octa-cis-undecaprenyl diphosphate + ATP = beta-D-GlcNAc-(1->4)-Mur2Ac(oyl-L-Ala-gamma-D-O-P-Glu-L-Lys-D-Ala-D-Ala)-di-trans,octa-cis-undecaprenyl diphosphate + ADP [RHEA:59488]
Other members. Genes: FG385_29710 (A0A5C4LSH2), FG385_23425 (A0A5C4LVC4), FG385_22710 (A0A5C4LYE2), FG385_25400 (A0A5C4LYV5), FG385_13125 (A0A5C4M212), FG385_04510 (A0A5C4M6H8), FG385_02010 (A0A5C4M8K1)
